# Pyruvate metabolism - Myxine glutinosa (Atlantic hagfish)
KEGG pathway mglt00620
Organism: Myxine glutinosa (Atlantic hagfish)
Genes are placed on KEGG's reference pathway by orthology. The organism may not use every step.
Only part of this genome's gene assignments is listed here.
Class: Metabolism > Carbohydrate metabolism

Reactions
  Enzyme N6-(dihydrolipoyl)lysine <=> Enzyme N6-(lipoyl)lysine. Enzyme N6-(dihydrolipoyl)lysine + NAD+ <=> Enzyme N6-(lipoyl)lysine + NADH + H+ (R07618, EC 1.8.1.4). Catalysed by dihydrolipoyl dehydrogenase: DLD (137439257).
  Phosphoenolpyruvate => Pyruvate. ATP + Pyruvate <=> ADP + Phosphoenolpyruvate (R00200, EC 2.7.1.40). Catalysed by pyruvate kinase: LOC137434426 (137434426), LOC137436418 (137436418).
  Acetate <=> Acetyl adenylate. ATP + Acetate <=> Diphosphate + Acetyl adenylate (R00316, EC 6.2.1.1). Catalysed by acetyl-CoA synthetase: ACSS2 (137427660).
  Acetyl adenylate <=> Acetyl-CoA. Acetyl adenylate + CoA <=> AMP + Acetyl-CoA (R00236, EC 6.2.1.1). Catalysed by acetyl-CoA synthetase: ACSS2.
  Pyruvate => Oxaloacetate. ATP + Pyruvate + HCO3- <=> ADP + Orthophosphate + Oxaloacetate (R00344, EC 6.4.1.1). Catalysed by pyruvate carboxylase: PC (137429768).
  Phosphoenolpyruvate => Pyruvate. Nucleoside triphosphate + Pyruvate <=> NDP + Phosphoenolpyruvate (R02320, EC 2.7.1.40). Catalysed by pyruvate kinase: LOC137434426, LOC137436418.
  (S)-Malate <=> Fumarate. (S)-Malate <=> Fumarate + H2O (R01082, EC 4.2.1.2). Catalysed by fumarate hydratase, class II: FH (137426734).
  Acetaldehyde <=> Acetate. Acetaldehyde + NAD+ + H2O <=> Acetate + NADH + H+ (R00710, EC 1.2.1.3). Catalysed by aldehyde dehydrogenase family 9 member A1: ALDH9A1 (137432805).
  (R)-Lactaldehyde <=> Methylglyoxal. (R)-Lactaldehyde + NAD+ <=> Methylglyoxal + NADH + H+ (R02527, EC 1.1.1.79). Catalysed by glyoxylate/hydroxypyruvate reductase: GRHPR (137424948).
